# Limonene and pinene degradation - Burkholderia lata
KEGG pathway bur00903
Organism: Burkholderia lata (Prokaryotes > Bacteria > Betaproteobacteria > Burkholderia)
The steps and any description are KEGG's general ones. This genome's genes are matched to them by orthology.
Class: Metabolism > Metabolism of terpenoids and polyketides

[Reactions]
* (3S,6R)-6-Isopropenyl-3-methyl-2-oxo-oxepanone => (5R)-6-Hydroxy-5-isopropenyl-2-methylhexanoate. (3S,6R)-6-Isopropenyl-3-methyl-2-oxo-oxepanone + H2O <=> (5R)-6-Hydroxy-5-isopropenyl-2-methylhexanoate (R06391, EC 3.1.1.83). Catalysed by epsilon-lactone hydrolase: Bcep18194_A6075, Bcep18194_B1479.
* (4R,7R)-4-Isopropenyl-7-methyl-2-oxo-oxepanone => (3R)-6-Hydroxy-3-isopropenyl-heptanoate. (4R,7R)-4-Isopropenyl-7-methyl-2-oxo-oxepanone + H2O <=> (3R)-6-Hydroxy-3-isopropenyl-heptanoate (R06390, EC 3.1.1.83). Catalysed by epsilon-lactone hydrolase: Bcep18194_A6075, Bcep18194_B1479.
* Perillyl aldehyde => Perillic acid. Perillyl aldehyde + H2O + NAD+ <=> Perillic acid + NADH + H+ (R06366, EC 1.2.1.3). Catalysed by aldehyde dehydrogenase (NAD+): Bcep18194_C7342, Bcep18194_A5745, Bcep18194_C7305, Bcep18194_A5054, Bcep18194_B1170, Bcep18194_C7278, Bcep18194_C7485, Bcep18194_C6785, Bcep18194_C7546.
* (3S,6S)-6-Isopropenyl-3-methyl-2-oxo-oxepanone => (5S)-6-Hydroxy-5-isopropenyl-2-methylhexanoate. (3S,6S)-6-Isopropenyl-3-methyl-2-oxo-oxepanone + H2O <=> (5S)-6-Hydroxy-5-isopropenyl-2-methylhexanoate (R06393, EC 3.1.1.83). Catalysed by epsilon-lactone hydrolase: Bcep18194_A6075, Bcep18194_B1479.
* (4S,7R)-4-Isopropenyl-7-methyl-2-oxo-oxepanone => (3S)-6-Hydroxy-3-isopropenyl-heptanoate. (4S,7R)-4-Isopropenyl-7-methyl-2-oxo-oxepanone + H2O <=> (3S)-6-Hydroxy-3-isopropenyl-heptanoate (R06392, EC 3.1.1.83). Catalysed by epsilon-lactone hydrolase: Bcep18194_A6075, Bcep18194_B1479.
